Organism: Gossypium hirsutum
Source: MapMan bin assignment (PLAZA 5.0)

Putrescine biosynthesis (15):
Gohir.A07G057600, Gohir.D11G264300, Gohir.A03G199500, Gohir.A09G096100, Gohir.A13G091000, Gohir.D13G096600, Gohir.D02G220800, Gohir.D11G264400, Gohir.A11G254600, Gohir.D07G062400, Gohir.D09G095800, Gohir.D04G165700, Gohir.A11G254700, Gohir.D04G165600, Gohir.A04G123600

Spermidine biosynthesis (23):
Gohir.A02G044600, Gohir.A03G108133, Gohir.A03G140700, Gohir.A05G007500, Gohir.A06G082700, Gohir.A08G035800, Gohir.A08G096200, Gohir.A08G195550, Gohir.A09G231800, Gohir.A10G106000, Gohir.A12G251000, Gohir.A13G095200, Gohir.D02G050500, Gohir.D02G133200, Gohir.D02G163500, Gohir.D05G008400, Gohir.D06G083601, Gohir.D08G046500, Gohir.D08G103400, Gohir.D09G232900, Gohir.D10G162166, Gohir.D12G251800, Gohir.D13G089400

Cadaverine biosynthesis (2):
Gohir.A05G001100, Gohir.D05G001400

Conjugation (4):
Gohir.A03G024600, Gohir.A05G296300, Gohir.D03G143900, Gohir.D05G296200

Degradation (20):
Gohir.D02G038200, Gohir.A05G029900, Gohir.A08G037950, Gohir.D12G092000, Gohir.D08G163900, Gohir.D08G192100, Gohir.A08G055400, Gohir.D08G048200, Gohir.A03G012101, Gohir.D05G031300, Gohir.A08G143000, Gohir.A07G011100, Gohir.A12G092200, Gohir.D07G011175, Gohir.A08G173400, Gohir.D09G217600, Gohir.A02G031500, Gohir.A09G215100, Gohir.D03G157766, Gohir.D08G064700

MapMan bin: Polyamine metabolism
Identifier: 8
Child terms with annotated genes: Polyamine metabolism > putrescine biosynthesis (15); Polyamine metabolism > spermidine biosynthesis (23); Polyamine metabolism > cadaverine biosynthesis (2); Polyamine metabolism > polyamine conjugation (4); Polyamine metabolism > polyamine degradation (20)
